Protein lipoylation via endogenous pathway in Sclerotinia sclerotiorum 1980 UF-70

Class: Protein modification. Proteins placed by automatic annotation (unreviewed entries).

Other members. Genes: SS1G_02762 (A7EBS6)
